Lipid metabolism > lipid trafficking > endoplasmic reticulum-plasma membrane lipid transfer > lipid transfer protein (ORP3a)
Glycine max, MapMan bin assignment (MapMan store resource 533)

Identifier: 5.7.2.1
Parent bin: Lipid metabolism > lipid trafficking > endoplasmic reticulum-plasma membrane lipid transfer

Genes assigned to this bin (5):
LOC100775781 LOC100779808 LOC100808070 LOC100810228 LOC100794335
